Organism: Pseudofulvimonas gallinarii. Proteins placed by automatic annotation (unreviewed entries).

Sub-pathway: GMP from XMP (L-Gln route)
Step 1 of 1: GMP synthase (glutamine-hydrolyzing) (EC 6.3.5.2). Genes: guaA (EDC25_11851, A0A4S3KR18)
  XMP + L-glutamine + ATP + H2O = GMP + L-glutamate + AMP + diphosphate + 2 H(+) [RHEA:11680]

Pathway: GMP biosynthesis (purine metabolism) in Pseudofulvimonas gallinarii.
